A KEGG organism pathway
Organism: Ascidia mentula (solitary sea squirt)
Genes are placed on KEGG's reference pathway by orthology. The organism may not use every step.
Only part of this genome's gene assignments is listed here.

[Reactions]
  OPC8-CoA => trans-2-Enoyl-OPC8-CoA. OPC8-CoA + FAD <=> trans-2-Enoyl-OPC8-CoA + FADH2 (R07888, EC 1.3.3.6). Catalysed by acyl-CoA oxidase: LOC145903922 (145903922), LOC145909276 (145909276), LOC145913226 (145913226).
  OPC6-CoA => trans-2-Enoyl-OPC6-CoA. OPC6-CoA + FAD <=> trans-2-Enoyl-OPC6-CoA + FADH2 (R07892, EC 1.3.3.6). Catalysed by acyl-CoA oxidase: LOC145903922, LOC145909276, LOC145913226.
  OPC4-CoA => trans-2-Enoyl-OPC4-CoA. OPC4-CoA + FAD <=> trans-2-Enoyl-OPC4-CoA + FADH2 (R07896, EC 1.3.3.6). Catalysed by acyl-CoA oxidase: LOC145903922, LOC145909276, LOC145913226.

Name of this pathway: alpha-Linolenic acid metabolism - Ascidia mentula (solitary sea squirt)
KEGG pathway amen00592
Class: Metabolism > Lipid metabolism
